Oxidative phosphorylation in Colletotrichum chlorophyti

Class: Energy metabolism. Proteins placed by automatic annotation (unreviewed entries).

Other members. Genes: CCHL11_07653 (A0A1Q8RCK0), CCHL11_09333 (A0A1Q8RPR5), CCHL11_03697 (A0A1Q8RSP3)
